Chromatin organisation > post-translational histone modification > histone deacetylation > HD1 histone deacetylase family > class-I histone deacetylase activities > HDA9-PWR deacetylation complex
Chenopodium quinoa, MapMan bin assignment (PLAZA 5.0)

Identifier: 12.3.2.1.1.1
Parent bin: Chromatin organisation > post-translational histone modification > histone deacetylation > HD1 histone deacetylase family > class-I histone deacetylase activities
Child terms with annotated genes: Chromatin organisation > post-translational histone modification > histone deacetylation > HD1 histone deacetylase family > class-I histone deacetylase activities > HDA9-PWR deacetylation complex > deacetylase component HDA9 (2); Chromatin organisation > post-translational histone modification > histone deacetylation > HD1 histone deacetylase family > class-I histone deacetylase activities > HDA9-PWR deacetylation complex > component PWR (2); Chromatin organisation > post-translational histone modification > histone deacetylation > HD1 histone deacetylase family > class-I histone deacetylase activities > HDA9-PWR deacetylation complex > component HOS15 (2)

Chromatin organisation > post-translational histone modification > histone deacetylation > HD1 histone deacetylase family > class-I histone deacetylase activities > HDA9-PWR deacetylation complex > deacetylase component HDA9 (2):
- AUR62024759
- AUR62037691

Chromatin organisation > post-translational histone modification > histone deacetylation > HD1 histone deacetylase family > class-I histone deacetylase activities > HDA9-PWR deacetylation complex > component PWR (2):
- LOC110683740 (uncharacterized LOC110683740)
- LOC110710184 (uncharacterized LOC110710184)

Chromatin organisation > post-translational histone modification > histone deacetylation > HD1 histone deacetylase family > class-I histone deacetylase activities > HDA9-PWR deacetylation complex > component HOS15 (2):
AUR62038259, LOC110682366
